Dafachronic acid biosynthesis in Cairina moschata

Class: Steroid hormone biosynthesis. Proteins placed by automatic annotation (unreviewed entries).

Member: cholesterol 7-desaturase (EC 1.14.19.21). Genes: ENSCMMG00000010008.1 (A0A8C3C9L4)
  cholesterol + NADH + O2 + H(+) = 7-dehydrocholesterol + NAD(+) + 2 H2O [RHEA:51644]
  cholesterol + NADPH + O2 + H(+) = 7-dehydrocholesterol + NADP(+) + 2 H2O [RHEA:45024]
